Carbon fixation in photosynthetic organisms - Pseudoalteromonas arctica
KEGG pathway part00710
Organism: Pseudoalteromonas arctica (Prokaryotes > Bacteria > other Gammaproteobacteria > Pseudoalteromonas)
The steps and any description are KEGG's general ones. This genome's genes are matched to them by orthology.
Class: Metabolism > Energy metabolism

CAM (Crassulacean acid metabolism), dark (module M00168, complete in this genome):
(1) Phosphoenolpyruvate + CO2 => Oxaloacetate. Orthophosphate + Oxaloacetate <=> H2O + Phosphoenolpyruvate + CO2 (R00345, EC 4.1.1.31). Catalysed by phosphoenolpyruvate carboxylase: ppc (PARC_b0482).
(2) Oxaloacetate => (S)-Malate. (S)-Malate + NAD+ <=> Oxaloacetate + NADH + H+ (R00342, EC 1.1.1.37). Catalysed by malate dehydrogenase: mdh (PARC_a3493).

Reductive pentose phosphate cycle (Calvin cycle) (module M00165, partly present):
(1) CO2 + D-Ribulose 1,5-bisphosphate => 3-Phospho-D-glycerate. Reaction R00024. No gene is listed for this step.
(2) 3-Phospho-D-glycerate => 3-Phospho-D-glyceroyl phosphate. ATP + 3-Phospho-D-glycerate <=> ADP + 3-Phospho-D-glyceroyl phosphate (R01512, EC 2.7.2.3). Catalysed by phosphoglycerate kinase: pgk (PARC_a3182).
(3) 3-Phospho-D-glyceroyl phosphate => D-Glyceraldehyde 3-phosphate. D-Glyceraldehyde 3-phosphate + Orthophosphate + NAD+ <=> 3-Phospho-D-glyceroyl phosphate + NADH + H+ (R01061, EC 1.2.1.12). Catalysed by glyceraldehyde 3-phosphate dehydrogenase (phosphorylating): gapA (PARC_a2285), gapA (PARC_a2535).
(4) D-Glyceraldehyde 3-phosphate <=> Glycerone phosphate (R01015, EC 5.3.1.1). Catalysed by triosephosphate isomerase (TIM): tpiA (PARC_a1177).
(5) D-Glyceraldehyde 3-phosphate + Glycerone phosphate => D-Fructose 1,6-bisphosphate. D-Fructose 1,6-bisphosphate <=> Glycerone phosphate + D-Glyceraldehyde 3-phosphate (R01068, EC 4.1.2.13). Catalysed by fructose-bisphosphate aldolase, class II: fbaA (PARC_a3181), fbaA (PARC_a2604).
(6) D-Fructose 1,6-bisphosphate => D-Fructose 6-phosphate. D-Fructose 1,6-bisphosphate + H2O <=> D-Fructose 6-phosphate + Orthophosphate (R00762, EC 3.1.3.11). Catalysed by fructose-1,6-bisphosphatase I: fbp (PARC_a3440), fbp (PARC_a2603).
(7) D-Fructose 6-phosphate + D-Glyceraldehyde 3-phosphate <=> D-Erythrose 4-phosphate + D-Xylulose 5-phosphate (R01067, EC 2.2.1.1). Catalysed by transketolase: tktA (PARC_a3079).
(8) D-Erythrose 4-phosphate + Glycerone phosphate => Sedoheptulose 1,7-bisphosphate. Sedoheptulose 1,7-bisphosphate <=> Glycerone phosphate + D-Erythrose 4-phosphate (R01829, EC 4.1.2.13). Catalysed by fructose-bisphosphate aldolase, class II: fbaA.
(9) From the product of step 7: D-Erythrose 4-phosphate + D-Fructose 6-phosphate => Sedoheptulose 7-phosphate + D-Glyceraldehyde 3-phosphate. Sedoheptulose 7-phosphate + D-Glyceraldehyde 3-phosphate <=> D-Erythrose 4-phosphate + D-Fructose 6-phosphate (R08575, EC 2.2.1.2). Catalysed by transaldolase: talA (PARC_a3356).
(10) From the product of step 8: Sedoheptulose 1,7-bisphosphate => Sedoheptulose 7-phosphate. Reaction R01845. No gene is listed for this step.
(11) Sedoheptulose 7-phosphate + D-Glyceraldehyde 3-phosphate <=> D-Ribose 5-phosphate + D-Xylulose 5-phosphate (R01641, EC 2.2.1.1). Catalysed by transketolase: tktA.
(12) D-Ribose 5-phosphate <=> D-Ribulose 5-phosphate (R01056, EC 5.3.1.6). Catalysed by ribose 5-phosphate isomerase A: rpiA (PARC_a3084).
(13) From the product of step 11: D-Xylulose 5-phosphate => D-Ribulose 5-phosphate. D-Ribulose 5-phosphate <=> D-Xylulose 5-phosphate (R01529, EC 5.1.3.1). Catalysed by ribulose-phosphate 3-epimerase: rpe (PARC_a0431).
(14) D-Ribulose 5-phosphate => D-Ribulose 1,5-bisphosphate. ATP + D-Ribulose 5-phosphate <=> ADP + D-Ribulose 1,5-bisphosphate (R01523, EC 2.7.1.19). Catalysed by phosphoribulokinase: prkB (PARC_a0746).

Further reactions:
* Oxaloacetate => Phosphoenolpyruvate. ATP + Oxaloacetate <=> ADP + Phosphoenolpyruvate + CO2 (R00341, EC 4.1.1.49). Catalysed by phosphoenolpyruvate carboxykinase (ATP): pckA (PARC_a0321).
* (S)-Malate <=> Pyruvate + CO2. (S)-Malate + NADP+ <=> Pyruvate + CO2 + NADPH + H+ (R00216, EC 1.1.1.40). Catalysed by malate dehydrogenase (oxaloacetate-decarboxylating)(NADP+): maeB (PARC_a0414).

Modules complete in this genome:
* CAM (Crassulacean acid metabolism), dark (M00168)
